Glycolysis/gluconeogenesis in Paeniclostridium sordellii R27882
Subsystem of AGORA2 Paeniclostridium sordellii R27882, a genome-scale metabolic model of Paeniclostridium sordellii R27882, version 2.01. It holds 29 reactions and 27 genes.
Reactions are grouped by the subsystem they have in other AGORA2 strains.

- H2O + Salicin 6-phosphate → 2-(Hydroxymethyl)phenol + D-Glucose 6-phosphate in the cytoplasm. 6-phospho-beta-glucosidase (EC 3.2.1.86), encoded by Paeniclostridium_sordellii_R27882__.RAST.CDS.2740 or Paeniclostridium_sordellii_R27882__.RAST.CDS.3517.
- D-Glucose 6-phosphate ⇌ beta-D-glucose 6-phosphate in the cytoplasm. alpha-D-Glucose 6-phosphate ketol-isomerase (EC 5.3.1.9), encoded by Paeniclostridium_sordellii_R27882__.RAST.CDS.2911.
- beta-D-glucose 6-phosphate ⇌ D-Fructose 6-phosphate in the cytoplasm. beta-D-Glucose 6-phosphate ketol-isomerase (EC 5.3.1.9), encoded by Paeniclostridium_sordellii_R27882__.RAST.CDS.2911.
- ATP + D-Fructose 6-phosphate → ADP + D-Fructose 1,6-bisphosphate + H+ in the cytoplasm. Phosphofructokinase (EC 2.7.1.11), encoded by Paeniclostridium_sordellii_R27882__.RAST.CDS.2938.
- D-Fructose 1,6-bisphosphate ⇌ Dihydroxyacetone phosphate + Glyceraldehyde 3-phosphate in the cytoplasm. Fructose-Bisphosphate Aldolase (EC 4.1.2.13), encoded by Paeniclostridium_sordellii_R27882__.RAST.CDS.3037.
- Dihydroxyacetone phosphate ⇌ Glyceraldehyde 3-phosphate in the cytoplasm. Triose-Phosphate Isomerase (EC 5.3.1.1), encoded by Paeniclostridium_sordellii_R27882__.RAST.CDS.2858.
- Glyceraldehyde 3-phosphate + NAD+ + phosphate ⇌ 3-Phospho-D-glyceroyl phosphate + H+ + NADH in the cytoplasm. Glyceraldehyde-3-Phosphate Dehydrogenase (EC 1.2.1.12, 1.2.1.59), encoded by Paeniclostridium_sordellii_R27882__.RAST.CDS.925 or Paeniclostridium_sordellii_R27882__.RAST.CDS.2860.
- 3-Phospho-D-glycerate + ATP ⇌ 3-Phospho-D-glyceroyl phosphate + ADP in the cytoplasm. Phosphoglycerate Kinase (EC 2.7.2.3), encoded by Paeniclostridium_sordellii_R27882__.RAST.CDS.2859.
- D-Fructose 1,6-bisphosphate + H2O → D-Fructose 6-phosphate + phosphate in the cytoplasm. Fructose-Bisphosphatase (EC 3.1.3.11), encoded by Paeniclostridium_sordellii_R27882__.RAST.CDS.3453 or Paeniclostridium_sordellii_R27882__.RAST.CDS.1008.
- D-Glucose 6-phosphate ⇌ D-Fructose 6-phosphate in the cytoplasm. Glucose-6-Phosphate Isomerase (EC 5.3.1.9), encoded by Paeniclostridium_sordellii_R27882__.RAST.CDS.2911.
- D-Glucose 1-phosphate ⇌ D-Glucose 6-phosphate in the cytoplasm. Phosphoglucomutase (EC 5.4.2.2, 5.4.2.5, 5.4.2.8), no gene assigned.
- H2O + Salicin 6-phosphate → 2-(Hydroxymethyl)phenol + beta-D-glucose 6-phosphate in the cytoplasm. Salicin 6 phosphate glucohydrolase (EC 3.2.1.86), encoded by Paeniclostridium_sordellii_R27882__.RAST.CDS.3517 or Paeniclostridium_sordellii_R27882__.RAST.CDS.2740.
- Arbutin 6-phosphate + H2O → D-Glucose 6-phosphate + Hydroquinone in the cytoplasm. Arbutin 6-phosphate glucohydrolase (EC 3.2.1.86), encoded by Paeniclostridium_sordellii_R27882__.RAST.CDS.2740 or Paeniclostridium_sordellii_R27882__.RAST.CDS.3517.
- Arbutin 6-phosphate + H2O → beta-D-glucose 6-phosphate + Hydroquinone in the cytoplasm. Arbutin 6-phosphate glucohydrolase (EC 3.2.1.86), encoded by Paeniclostridium_sordellii_R27882__.RAST.CDS.3517 or Paeniclostridium_sordellii_R27882__.RAST.CDS.2740.
- Ethanol + NAD+ ⇌ Acetaldehyde + H+ + NADH in the cytoplasm. alcohol dehydrogenase (ethanol) (EC 1.1.1.1, 1.1.1.71), encoded by Paeniclostridium_sordellii_R27882__.RAST.CDS.1870 or Paeniclostridium_sordellii_R27882__.RAST.CDS.2975.
- Acetaldehyde + H2O + NAD+ → Acetate + 2 H+ + NADH in the cytoplasm. Aldehyde Dehydrogenase (Acetaldehyde, NAD) (EC 1.2.1.3, 1.2.1.5), encoded by Paeniclostridium_sordellii_R27882__.RAST.CDS.450.
- Acetate + ATP + CoA → Acetyl-CoA + AMP + Diphosphate in the cytoplasm. Acetyl Coenzyme A Synthetase (EC 6.2.1.1), no gene assigned.
- 6-Phospho-beta-D-glucosyl-(1,4)-D-glucose + H2O → D-Glucose 6-phosphate + D-glucose in the cytoplasm. 6-phospho-beta-glucosidase (EC 3.2.1.86), encoded by Paeniclostridium_sordellii_R27882__.RAST.CDS.3517 or Paeniclostridium_sordellii_R27882__.RAST.CDS.2740.
- beta D-glucose ⇌ D-glucose in the cytoplasm. aldose 1-epimerase (glucose), reversible (EC 5.1.3.3), encoded by Paeniclostridium_sordellii_R27882__.RAST.CDS.1717.
- D-Glycerate 2-phosphate ⇌ H2O + Phosphoenolpyruvate in the cytoplasm. Enolase (EC 4.2.1.11), encoded by Paeniclostridium_sordellii_R27882__.RAST.CDS.2856.
- ADP + H+ + Phosphoenolpyruvate → ATP + Pyruvate in the cytoplasm. Pyruvate Kinase (EC 2.7.1.40), encoded by Paeniclostridium_sordellii_R27882__.RAST.CDS.2937.
- L-lactate + NAD+ ⇌ H+ + NADH + Pyruvate in the cytoplasm. L-Lactate Dehydrogenase (EC 1.1.1.27), encoded by Paeniclostridium_sordellii_R27882__.RAST.CDS.2765 or Paeniclostridium_sordellii_R27882__.RAST.CDS.1709.
- ATP + phosphate + Pyruvate → AMP + H+ + Phosphoenolpyruvate + Diphosphate in the cytoplasm. Pyruvate,phosphate dikinase. (EC 2.7.9.1), encoded by Paeniclostridium_sordellii_R27882__.RAST.CDS.301.
- ATP + D-Fructose 1-phosphate → ADP + D-Fructose 1,6-bisphosphate + H+ in the cytoplasm. fructose-1-phosphate kinase (EC 2.7.1.56), encoded by Paeniclostridium_sordellii_R27882__.RAST.CDS.864 and Paeniclostridium_sordellii_R27882__.RAST.CDS.956.
- ATP + D-Glucose 1-phosphate + H+ → ADP alpha-D-glucoside(2-) + Diphosphate in the cytoplasm. glucose-1-phosphate adenylyltransferase (EC 2.7.7.27), encoded by Paeniclostridium_sordellii_R27882__.RAST.CDS.3253 and Paeniclostridium_sordellii_R27882__.RAST.CDS.3252.
- dihydrolipoamide + NAD+ → H+ + lipoamide + NADH in the cytoplasm. pyruvate dehydrogenase (dihydrolipoamide dehydrogenase) (EC 1.8.1.4), encoded by Paeniclostridium_sordellii_R27882__.RAST.CDS.3093.
- ATP + D-Tagatose 6-phosphate → ADP + H+ + D-Tagatose 1,6-biphosphate in the cytoplasm. Phosphofructokinase (EC 2.7.1.11), encoded by (Paeniclostridium_sordellii_R27882__.RAST.CDS.956 and Paeniclostridium_sordellii_R27882__.RAST.CDS.864) or Paeniclostridium_sordellii_R27882__.RAST.CDS.2938.
- D-Glycerate 2-phosphate ⇌ 3-Phospho-D-glycerate in the cytoplasm. Phosphoglycerate Mutase (EC 5.4.2.1, 5.4.2.11, 5.4.2.12), encoded by Paeniclostridium_sordellii_R27882__.RAST.CDS.1607 or Paeniclostridium_sordellii_R27882__.RAST.CDS.2857.
- D-Glyceraldehyde + H2O + NAD+ ⇌ D-glycerate + 2 H+ + NADH in the cytoplasm. D-Glyceraldehyde:NAD+ Oxidoreductase Ec:1.2.1.3, encoded by Paeniclostridium_sordellii_R27882__.RAST.CDS.450.